Methylglyoxal degradation in Cercospora berteroae

Class: Secondary metabolite metabolism. Proteins placed by automatic annotation (unreviewed entries).

Sub-pathway: (R)-lactate from methylglyoxal
Step 1 of 2: lactoylglutathione lyase (EC 4.4.1.5). Genes: CBER1_02701 (A0A2S6CJW1)
  (R)-S-lactoylglutathione = methylglyoxal + glutathione [RHEA:19069]
Step 2 of 2: hydroxyacylglutathione hydrolase (EC 3.1.2.6). Genes: CBER1_09377 (A0A2S6BWU1)
  an S-(2-hydroxyacyl)glutathione + H2O = a 2-hydroxy carboxylate + glutathione + H(+) [RHEA:21864]
